A KEGG organism pathway
Organism: Frigoriglobus tundricola (Prokaryotes > Bacteria > Planctomycetota > Frigoriglobus)
The steps and any description are KEGG's general ones. This genome's genes are matched to them by orthology.

## Reactions
- 1-Hydroxymethylnaphthalene => 1-Naphthaldehyde. 1-Hydroxymethylnaphthalene + NAD+ <=> 1-Naphthaldehyde + NADH + H+ (R06917, EC 1.1.1.1). Catalysed by alcohol dehydrogenase, propanol-preferring: FTUN_2530, FTUN_2178.
- (2-Naphthyl)methanol => 2-Naphthaldehyde. (2-Naphthyl)methanol + NAD+ <=> 2-Naphthaldehyde + NADH + H+ (R06927, EC 1.1.1.1). Catalysed by alcohol dehydrogenase, propanol-preferring: FTUN_2530, FTUN_2178.

This pathway is Naphthalene degradation - Frigoriglobus tundricola.
KEGG pathway ftj00626
Class: Metabolism > Xenobiotics biodegradation and metabolism
